EMBL GEMs Bacillus enclensis SGD 1123: Fructose and mannose metabolism
Organism: Bacillus enclensis SGD 1123
3 reactions and 3 genes.
The model file names no subsystems; reactions are grouped by the subsystem or pathway that their identifiers have in BiGG, VMH, KEGG or MetaCyc, so a group may be only a fragment of its pathway.

1. D Fructose 1 phosphate D glyceraldehyde 3 phosphate lyase, EC 4.1.2.13
   D-Fructose 1-phosphate ⇌ Dihydroxyacetone phosphate + D-Glyceraldehyde  (cytosol)
   Genes: WP_058299451.1

2. Mannose 1 phosphate guanylyltransferase, EC 2.7.7.13
   GTP + H+ + D-Mannose 1-phosphate → GDP-D-mannose + Diphosphate  (cytosol)
   Genes: WP_058297792.1

3. D sorbitol dehydrogenase  D fructose producing, EC 1.1.1.15
   NAD+ + D-Sorbitol → D-Fructose + H+ + NADH  (cytosol)
   Genes: WP_058297349.1

Genes: WP_058299451.1, WP_058297792.1, WP_058297349.1